Organism: Bacteriovorax stolpii. Proteins placed by automatic annotation (unreviewed entries).

Sub-pathway: AMP from ADP
Step 1 of 1: adenylate kinase (EC 2.7.4.3). Genes: adk (C0V70_18020, A0A2K9NWS0)
  AMP + ATP = 2 ADP [RHEA:12973]

Sub-pathway: AMP from adenine
Step 1 of 1: adenine phosphoribosyltransferase (EC 2.4.2.7). Genes: apt (C0V70_07285, A0A2K9NQZ0)
  AMP + diphosphate = 5-phospho-alpha-D-ribose 1-diphosphate + adenine [RHEA:16609]

Pathway: AMP biosynthesis via salvage pathway (purine metabolism) in Bacteriovorax stolpii.
